# Glycolysis / Gluconeogenesis - Bacteroides nordii
KEGG pathway bno00010
Organism: Bacteroides nordii (Prokaryotes > Bacteria > Bacteroidota > Bacteroides)
Derived from the reference map by orthology, which does not show that the pathway is active here.
Class: Metabolism > Carbohydrate metabolism

Glycolysis (Embden-Meyerhof pathway), glucose => pyruvate (module M00001, complete in this genome):
1) alpha-D-Glucose => alpha-D-Glucose 6-phosphate. ATP + alpha-D-Glucose <=> ADP + alpha-D-Glucose 6-phosphate (R01786, EC 2.7.1.2). Catalysed by glucokinase: K8P02_03500, K8P02_10770, K8P02_17855, K8P02_21260.
2) alpha-D-Glucose 6-phosphate <=> D-Fructose 6-phosphate (R13199, EC 5.3.1.9). Catalysed by glucose-6-phosphate isomerase: K8P02_13565; glucose-6-phosphate isomerase, archaeal: K8P02_10760, K8P02_10775.
3) D-Fructose 6-phosphate => D-Fructose 1,6-bisphosphate. ATP + D-Fructose 6-phosphate <=> ADP + D-Fructose 1,6-bisphosphate (R00756, EC 2.7.1.11). Catalysed by 6-phosphofructokinase 1: pfkA (K8P02_01395); ATP-dependent phosphofructokinase / diphosphate-dependent phosphofructokinase: K8P02_19265.
4) D-Fructose 1,6-bisphosphate <=> Glycerone phosphate + D-Glyceraldehyde 3-phosphate (R01068, EC 4.1.2.13). Catalysed by fructose-bisphosphate aldolase, class II: K8P02_12335; fructose-bisphosphate aldolase, class I: K8P02_11905.
5) Glycerone phosphate <=> D-Glyceraldehyde 3-phosphate. D-Glyceraldehyde 3-phosphate <=> Glycerone phosphate (R01015, EC 5.3.1.1). Catalysed by triosephosphate isomerase (TIM): tpiA (K8P02_14010).
6) D-Glyceraldehyde 3-phosphate <=> 3-Phospho-D-glyceroyl phosphate. D-Glyceraldehyde 3-phosphate + Orthophosphate + NAD+ <=> 3-Phospho-D-glyceroyl phosphate + NADH + H+ (R01061, EC 1.2.1.12). Catalysed by glyceraldehyde 3-phosphate dehydrogenase (phosphorylating): gap (K8P02_01580).
7) 3-Phospho-D-glyceroyl phosphate <=> 3-Phospho-D-glycerate. ATP + 3-Phospho-D-glycerate <=> ADP + 3-Phospho-D-glyceroyl phosphate (R01512, EC 2.7.2.3). Catalysed by phosphoglycerate kinase: K8P02_12230.
8) 3-Phospho-D-glycerate <=> 2-Phospho-D-glycerate. 2-Phospho-D-glycerate <=> 3-Phospho-D-glycerate (R01518, EC 5.4.2.11, 5.4.2.12). Catalysed by 2,3-bisphosphoglycerate-dependent phosphoglycerate mutase: gpmA (K8P02_11910); 2,3-bisphosphoglycerate-independent phosphoglycerate mutase: gpmI (K8P02_19655); 2,3-bisphosphoglycerate-independent phosphoglycerate mutase: K8P02_21565.
9) 2-Phospho-D-glycerate <=> Phosphoenolpyruvate. 2-Phospho-D-glycerate <=> Phosphoenolpyruvate + H2O (R00658, EC 4.2.1.11). Catalysed by enolase 1/2/3: eno (K8P02_03165).
10) Phosphoenolpyruvate => Pyruvate. ATP + Pyruvate <=> ADP + Phosphoenolpyruvate (R00200, EC 2.7.1.40). Catalysed by pyruvate kinase: pyk (K8P02_17320).

Gluconeogenesis, oxaloacetate => fructose-6P (module M00003, complete in this genome):
1) Oxaloacetate => Phosphoenolpyruvate. ATP + Oxaloacetate <=> ADP + Phosphoenolpyruvate + CO2 (R00341, EC 4.1.1.49). Catalysed by phosphoenolpyruvate carboxykinase (ATP): pckA (K8P02_16990).
2) Phosphoenolpyruvate <=> 2-Phospho-D-glycerate. Reaction R00658 (eno), as in step 9 of module M00001.
3) 2-Phospho-D-glycerate <=> 3-Phospho-D-glycerate. Reaction R01518 (gpmA, gpmI, K8P02_21565), as in step 8 of module M00001.
4) 3-Phospho-D-glycerate <=> 3-Phospho-D-glyceroyl phosphate. Reaction R01512 (K8P02_12230), as in step 7 of module M00001.
5) 3-Phospho-D-glyceroyl phosphate <=> D-Glyceraldehyde 3-phosphate. Reaction R01061 (gap), as in step 6 of module M00001.
6) D-Glyceraldehyde 3-phosphate <=> Glycerone phosphate. Reaction R01015 (tpiA), as in step 5 of module M00001.
7) Glycerone phosphate + D-Glyceraldehyde 3-phosphate <=> D-Fructose 1,6-bisphosphate. Reaction R01068 (K8P02_12335, K8P02_11905), as in step 4 of module M00001.
8) D-Fructose 1,6-bisphosphate => D-Fructose 6-phosphate. D-Fructose 1,6-bisphosphate + H2O <=> D-Fructose 6-phosphate + Orthophosphate (R00762, EC 3.1.3.11). Catalysed by fructose-1,6-bisphosphatase III: K8P02_09645.

Further reactions:
  Pyruvate <=> Acetyl-CoA. 2 Reduced ferredoxin + Acetyl-CoA + CO2 + 2 H+ <=> 2 Oxidized ferredoxin + Pyruvate + CoA (R01196, EC 1.2.7.1, 1.2.7.11). Catalysed by 2-oxoglutarate/2-oxoacid ferredoxin oxidoreductase subunit alpha: K8P02_04745, K8P02_16975; 2-oxoglutarate/2-oxoacid ferredoxin oxidoreductase subunit beta: K8P02_04740, K8P02_16980; pyruvate-ferredoxin/flavodoxin oxidoreductase: nifJ (K8P02_12565).
  Enzyme N6-(dihydrolipoyl)lysine <=> Enzyme N6-(lipoyl)lysine. Enzyme N6-(dihydrolipoyl)lysine + NAD+ <=> Enzyme N6-(lipoyl)lysine + NADH + H+ (R07618, EC 1.8.1.4). Catalysed by dihydrolipoyl dehydrogenase: lpdA (K8P02_04670), lpdA (K8P02_18235).
  alpha-D-Glucose <=> beta-D-Glucose (R01602, EC 5.1.3.3). Catalysed by aldose 1-epimerase: K8P02_04785, K8P02_08470, K8P02_17170, K8P02_19930.
  beta-D-Glucose => beta-D-Glucose 6-phosphate. ATP + beta-D-Glucose <=> ADP + beta-D-Glucose 6-phosphate (R01600, EC 2.7.1.2). Catalysed by glucokinase: K8P02_03500, K8P02_10770, K8P02_17855, K8P02_21260.
  alpha-D-Glucose 6-phosphate <=> beta-D-Glucose 6-phosphate (R02739, EC 5.3.1.9). Catalysed by glucose-6-phosphate isomerase: K8P02_13565; glucose-6-phosphate isomerase, archaeal: K8P02_10760, K8P02_10775.
  alpha-D-Glucose 6-phosphate <=> beta-D-Fructose 6-phosphate (R02740, EC 5.3.1.9). Catalysed by glucose-6-phosphate isomerase: K8P02_13565; glucose-6-phosphate isomerase, archaeal: K8P02_10760, K8P02_10775.
  D-Fructose 6-phosphate <=> D-Fructose 1,6-bisphosphate. Diphosphate + D-Fructose 6-phosphate <=> Orthophosphate + D-Fructose 1,6-bisphosphate (R00764, EC 2.7.1.90). Catalysed by diphosphate-dependent phosphofructokinase: K8P02_04635; ATP-dependent phosphofructokinase / diphosphate-dependent phosphofructokinase: K8P02_19265.
  Pyruvate <=> Phosphoenolpyruvate. ATP + Pyruvate + Orthophosphate <=> AMP + Phosphoenolpyruvate + Diphosphate (R00206, EC 2.7.9.1). Catalysed by pyruvate, orthophosphate dikinase: ppdK (K8P02_06475).
  Acetyl-CoA => Acetate. ATP + Acetate + CoA <=> ADP + Acetyl-CoA + Orthophosphate (R00229, EC 6.2.1.13). Catalysed by acetate---CoA ligase (ADP-forming): K8P02_17480.
  Acetate => Acetyl-CoA. ATP + Acetate + CoA <=> AMP + Diphosphate + Acetyl-CoA (R00235, EC 6.2.1.1). Catalysed by acetyl-CoA synthetase: K8P02_20800.
  Ethanol <=> Acetaldehyde. Ethanol + NADP+ <=> Acetaldehyde + NADPH + H+ (R00746, EC 1.1.1.2). Catalysed by alcohol dehydrogenase (NADP+): K8P02_08325.
  D-Glucose 1-phosphate => alpha-D-Glucose. D-Glucose 1-phosphate + H2O <=> alpha-D-Glucose + Orthophosphate (R00947, EC 3.1.3.10). Catalysed by glucose-1-phosphatase: K8P02_16745.
  D-Glucose 1-phosphate <=> alpha-D-Glucose 6-phosphate (R00959, EC 5.4.2.2). Catalysed by phosphoglucomutase: K8P02_11405.

Modules complete in this genome:
  Glycolysis, core module involving three-carbon compounds (M00002)
  Gluconeogenesis, oxaloacetate => fructose-6P (M00003)
  Glycolysis (Embden-Meyerhof pathway), glucose => pyruvate (M00001)
  Pyruvate oxidation, pyruvate => acetyl-CoA (M00307)
